Sulfur relay system - Actinomyces howellii
KEGG pathway ahw04122
Organism: Actinomyces howellii (Prokaryotes > Bacteria > Actinomycetota > Actinomyces)
Derived from the reference map by orthology, which does not show that the pathway is active here.
Class: Genetic Information Processing > Folding, sorting and degradation

Ubiquitin and ubiquitin-like proteins (Ubls) are signalling messengers that control many cellular functions, such as cell proliferation, apoptosis, and DNA repair. It is suggested that Ub-protein modification evolved from prokaryotic sulfurtransfer systems. Molybdenum cofactor (Moco) and thiamin are sulfur-containing cofactors whose biosynthesis includes a key sulfur transfer step that uses unique sulfur carrier proteins, MoaD and ThiS. Ubiquitin, MoaD, and ThiS are all structurally related proteins whose C-termini are activated through adenylation by homologous E1-like enzymes. s2T biosynthesis may share similar chemistry with Moco and thiamin synthesis. In Saccharomyces cerevisiae, Urm1 and Uba4 function as part of a ubl protein conjugation system, though they have sequence homology to bacterial sulfur-transfer enzymes and the ability to function in sulfur transfer.

Genes:
  iscS (NCTC11636_02551): Cysteine desulfurase [K04487; EC 2.8.1.7]
  mnmA (NCTC11636_02550): tRNA-specific 2-thiouridylase mnmA [K00566; EC 2.8.1.13]
